Organism: Streptomyces venezuelae ATCC 10712. Proteins placed by automatic annotation (unreviewed entries).

Member: aldose 1-epimerase (EC 5.1.3.3). Genes: SVEN_6723 (F2RHR5)
  alpha-D-glucose = beta-D-glucose [RHEA:10264]

Pathway: hexose metabolism (carbohydrate metabolism) in Streptomyces venezuelae ATCC 10712.
